Organism: Austwickia chelonae LK16-18, genome GCF_003391095.1 (Actinomycetota); 8 of 12 orthologous groups of one pathway present.

- MetL1, Aspartate kinase (COG0527; EC 2.7.2.4): DX923_RS01735 (WP_116112245.1, 428 aa)
  L-aspartate + ATP = 4-phospho-L-aspartate + ADP
- Asd, Aspartate-semialdehyde dehydrogenase (COG0136; EC 1.2.1.11): DX923_RS01740 (WP_116112247.1, 361 aa)
  L-aspartate 4-semialdehyde + phosphate + NADP(+) = 4-phospho-L-aspartate + NADPH + H(+)
- DapA, 4-hydroxy-tetrahydrodipicolinate synthase (COG0329; EC 4.3.3.7): DX923_RS00975 (WP_116112031.1, 305 aa), DX923_RS15030 (WP_116116373.1, 303 aa)
  L-aspartate 4-semialdehyde + pyruvate = (2S,4S)-4-hydroxy-2,3,4,5-tetrahydrodipicolinate + H2O + H(+)
- DapB, 4-hydroxy-tetrahydrodipicolinate reductase (COG0289; EC 1.17.1.8): DX923_RS07030 (WP_116116205.1, 250 aa)
  (1) (S)-2,3,4,5-tetrahydrodipicolinate + NAD(+) + H2O = (2S,4S)-4-hydroxy-2,3,4,5-tetrahydrodipicolinate + NADH + H(+). (2) (S)-2,3,4,5-tetrahydrodipicolinate + NADP(+) + H2O = (2S,4S)-4-hydroxy-2,3,4,5-tetrahydrodipicolinate + NADPH + H(+)
- DapD, Tetrahydrodipicolinate N-succinyltransferase (COG2171; EC 2.3.1.117): DX923_RS09270 (WP_116114332.1, 312 aa)
  (S)-2,3,4,5-tetrahydrodipicolinate + succinyl-CoA + H2O = (S)-2-succinylamino-6-oxoheptanedioate + CoA
- DapF, Diaminopimelate epimerase (COG0253; EC 5.1.1.7): DX923_RS07125 (WP_240322789.1, 292 aa)
  (2S,6S)-2,6-diaminopimelate = meso-2,6-diaminopimelate
- LysA, Diaminopimelate decarboxylase (COG0019; EC 4.1.1.20): DX923_RS03625 (WP_116112758.1, 478 aa)
  meso-2,6-diaminopimelate + H(+) = L-lysine + CO2
- ARO8, 2-aminoadipate aminotransferase (COG1167; EC 2.6.1.39): DX923_RS09310 (WP_116114344.1, 421 aa)
  L-2-aminoadipate + 2-oxoglutarate = 2-oxoadipate + L-glutamate
Not found in this genome: AbgB (COG1473), LysX (COG0189), Lys2b (COG3320), Saccharopine reductase (COG1748)

Pathway or system: Lysine biosynthesis.
